# RNA degradation - Actinosynnema mirum
KEGG pathway ami03018
Organism: Actinosynnema mirum (Prokaryotes > Bacteria > Actinomycetota > Actinosynnema)
Genes are placed on KEGG's reference pathway by orthology. The organism may not use every step.
Class: Genetic Information Processing > Folding, sorting and degradation

Genes
- Amir_6002: Polyphosphate kinase [K00937; EC 2.7.4.1]
- Amir_5823: polyribonucleotide nucleotidyltransferase [K00962; EC 2.7.7.8]
- Amir_0671: enolase 1/2/3 [K01689; EC 4.2.1.11]
- Amir_2739: enolase 1/2/3 [K01689; EC 4.2.1.11]
- Amir_6153: transcription termination factor Rho [K03628]
- Amir_5549: ATP-dependent DNA helicase RecQ [K03654; EC 5.6.2.4]
- Amir_6569: Heat shock protein 70 [K04043]
- Amir_6543: chaperonin GroEL [K04077; EC 5.6.1.7]
- Amir_2267: ATP-dependent RNA helicase DeaD [K05592; EC 5.6.2.7]
- Amir_1186: ribonuclease E [K08300; EC 3.1.26.12]
- Amir_5806: ribonuclease J [K12574; EC 3.1.-.-]
- Amir_1900: protein of unknown function DUF344 [K22468; EC 2.7.4.34]
